MapMan bin: Multi-process regulation > Rop-GTPase regulatory system > RopGEF guanine nucleotide exchange factor activities > exchange factor (PRONE)
Species: Coffea canephora
Database: MapMan bin assignment (PLAZA 5.0)
Identifier: 27.4.3.1
Parent bin: Multi-process regulation > Rop-GTPase regulatory system > RopGEF guanine nucleotide exchange factor activities

Genes assigned to this bin (9):
Cc02_g07210, Cc10_g00940, Cc04_g03060, Cc06_g02050, Cc00_g01090, Cc06_g09860, Cc02_g38000, Cc00_g09440, Cc09_g10440
